Biosynthesis of unsaturated fatty acids - Prodigiosinella aquatilis
KEGG pathway prod01040
Organism: Prodigiosinella aquatilis (Prokaryotes > Bacteria > Enterobacteria > Prodigiosinella)
The steps and any description are KEGG's general ones. This genome's genes are matched to them by orthology.
Class: Metabolism > Lipid metabolism

Reactions
  Palmitoyl-CoA => Hexadecanoic acid. Palmitoyl-CoA + H2O <=> CoA + Hexadecanoic acid (R01274, EC 3.1.2.2, 3.1.2.20, 3.1.2.-). Catalysed by acyl-CoA thioesterase I: tesA (PCO85_06810); acyl-CoA thioesterase II: tesB (PCO85_06565); acyl-CoA thioesterase: yciA (PCO85_10735).
